Glutathione metabolism - Pseudopedobacter saltans
KEGG pathway psn00480
Organism: Pseudopedobacter saltans (Prokaryotes > Bacteria > Bacteroidota > Pseudopedobacter)
Derived from the reference map by orthology, which does not show that the pathway is active here.
Class: Metabolism > Metabolism of other amino acids

## Reactions
Glutathione => Glutathione disulfide. Hydrogen peroxide + 2 Glutathione <=> Glutathione disulfide + 2 H2O (R00274, EC 1.11.1.9). Catalysed by glutathione peroxidase: Pedsa_2096, Pedsa_2019.
Cys-Gly => Glycine + L-Cysteine. Cys-Gly + H2O <=> L-Cysteine + Glycine (R00899, EC 3.4.11.2). Catalysed by aminopeptidase N: Pedsa_3590.
R-S-Cysteinylglycine => S-Substituted L-cysteine + Glycine. R-S-Cysteinylglycine + H2O <=> S-Substituted L-cysteine + Glycine (R04951, EC 3.4.11.2). Catalysed by aminopeptidase N: Pedsa_3590.
NADP+ => NADPH. Isocitrate + NADP+ <=> 2-Oxoglutarate + CO2 + NADPH + H+ (R00267, EC 1.1.1.42). Catalysed by isocitrate dehydrogenase: Pedsa_1427.
NADP+ => NADPH. 6-Phospho-D-gluconate + NADP+ <=> D-Ribulose 5-phosphate + CO2 + NADPH + H+ (R01528, EC 1.1.1.44). Catalysed by 6-phosphogluconate dehydrogenase: Pedsa_2465.
NADP+ => NADPH. beta-D-Glucose 6-phosphate + NADP+ <=> D-Glucono-1,5-lactone 6-phosphate + NADPH + H+ (R02736, EC 1.1.1.363, 1.1.1.49). Catalysed by glucose-6-phosphate 1-dehydrogenase: Pedsa_2852.
